One subsystem of 16bestgem Ascophyllum nodosum MALE, a genome-scale metabolic model of Ascophyllum nodosum: 5 reactions and 20 genes.

1. 4-hydroxybenzoate decaprenyltransferase
   all-trans-decaprenyl diphosphate + 4-Hydroxybenzoate -> diphosphate + 4-hydroxy-3-decaprenylbenzoate  (cytosol)
   Genes: (A_nodosum_M_contig511_28_1) or (A_nodosum_M_contig1639_10_2)

2. RXN-9279
   4-hydroxy-3-decaprenylbenzoate + dioxygen + NADPH + H+ -> 3,4-dihydroxy-5-all-trans-decaprenylbenzoate + H2O + NADP+  (cytosol)
   Genes: A_nodosum_M_contig931_12_1

3. hexaprenyldihydroxybenzoate methyltransferase
   S-adenosyl-L-methionine + 3,4-dihydroxy-5-all-trans-decaprenylbenzoate -> H+ + 3-methoxy-4-hydroxy-5-all-trans-decaprenylbenzoate + S-adenosyl-L-homocysteine  (cytosol)
   Genes: (A_nodosum_M_contig820_4_1) or (A_nodosum_M_contig234_18_1)

4. RXN-9235
   S-adenosyl-L-methionine + all trans-decaprenyl-2-methoxy-6-1,4-benzoquinol -> H+ + 6-methoxy-3-methyl-2-all-trans-decaprenyl-1,4-benzoquinol + S-adenosyl-L-homocysteine  (cytosol)
   Genes: (A_nodosum_M_contig396_6_1) or (A_nodosum_M_contig2507_2_3) or (A_nodosum_M_contig479_15_3 and A_nodosum_M_contig1538_5_1 and A_nodosum_M_contig2977_2_1 and A_nodosum_M_contig182_36_3) or (A_nodosum_M_contig288_28_1) or (A_nodosum_M_contig4255_11_1 and A_nodosum_M_contig3180_25_1) or (A_nodosum_M_contig7_48_5) or (A_nodosum_M_contig947_28_1) or (A_nodosum_M_contig469_22_2) or (A_nodosum_M_contig974_7_1)

5. 3-demethylubiquinone-10 3-O-methyltransferase
   S-adenosyl-L-methionine + 3-demethylubiquinol-10 -> H+ + ubiquinol-10 + S-adenosyl-L-homocysteine  (cytosol)
   Genes: (A_nodosum_M_contig234_18_1) or (A_nodosum_M_contig545_45_1) or (A_nodosum_M_contig439_2_1)

Genes: A_nodosum_M_contig511_28_1, A_nodosum_M_contig1639_10_2, A_nodosum_M_contig396_6_1, A_nodosum_M_contig2507_2_3, A_nodosum_M_contig479_15_3, A_nodosum_M_contig1538_5_1, A_nodosum_M_contig2977_2_1, A_nodosum_M_contig182_36_3, A_nodosum_M_contig288_28_1, A_nodosum_M_contig4255_11_1, A_nodosum_M_contig3180_25_1, A_nodosum_M_contig7_48_5, A_nodosum_M_contig947_28_1, A_nodosum_M_contig469_22_2, A_nodosum_M_contig974_7_1, A_nodosum_M_contig234_18_1, A_nodosum_M_contig545_45_1, A_nodosum_M_contig439_2_1, A_nodosum_M_contig931_12_1, A_nodosum_M_contig820_4_1

Subsystem: ubiquinol-10 biosynthesis (eukaryotic)